One subsystem of EMBL GEMs Gimesia maris DSM 8797, a genome-scale metabolic model of Gimesia maris DSM 8797: 111 reactions and 102 genes.
The model file names no subsystems; reactions are grouped by the subsystem or pathway that their identifiers have in BiGG, VMH, KEGG or MetaCyc, so a group may be only a fragment of its pathway.

1. 5'-deoxyadenosine nuclosidase
   5'-Deoxyadenosine + H2O → 5'-deoxyribose + Adenine  (cytosol)

2. 4-amino-4-deoxychorismate synthase, EC 2.6.1.85
   Chorismate + L-Glutamine → 4-amino-4-deoxychorismate + L-Glutamate  (cytosol)
   Genes: GmarT_RS27820 and pabB

3. 4-aminobenzoate synthase, EC 4.1.3.38
   4-amino-4-deoxychorismate → 4-Aminobenzoate + H+ + Pyruvate  (cytosol)

4. Dihydropteroate synthase, EC 2.5.1.15
   4-Aminobenzoate + 6-hydroxymethyl-dihydropterin pyrophosphate → Dihydropteroate + Diphosphate  (cytosol)
   Genes: WP_002649692.1

5. Dihydrofolate synthase, EC 6.3.2.17
   ATP + Dihydropteroate + L-Glutamate → ADP + 7,8-Dihydrofolate + H+ + Phosphate  (cytosol)
   Genes: WP_002649692.1 or GmarT_RS13365

6. Dihydrofolate reductase, EC 1.5.1.3
   7,8-Dihydrofolate + H+ + NADPH ⇌ NADP+ + 5,6,7,8-Tetrahydrofolate  (cytosol)
   Genes: GmarT_RS22895

7. 1-deoxy-D-xylulose 5-phosphate synthase, EC 2.2.1.7
   Glyceraldehyde 3-phosphate + H+ + Pyruvate → CO2 + 1-deoxy-D-xylulose 5-phosphate  (cytosol)
   Genes: dxs

8. 1-deoxy-D-xylulose reductoisomerase, EC 1.1.1.267
   1-deoxy-D-xylulose 5-phosphate + H+ + NADPH → 2-C-methyl-D-erythritol 4-phosphate + NADP+  (cytosol)
   Genes: WP_002649275.1

9. 2-C-methyl-D-erythritol 4-phosphate cytidylyltransferase, EC 2.7.7.60
   2-C-methyl-D-erythritol 4-phosphate + CTP + H+ → 4-(cytidine 5'-diphospho)-2-C-methyl-D-erythritol + Diphosphate  (cytosol)
   Genes: ispD

10. 4-(cytidine 5'-diphospho)-2-C-methyl-D-erythritol kinase, EC 2.7.1.148
   4-(cytidine 5'-diphospho)-2-C-methyl-D-erythritol + ATP → 2-phospho-4-(cytidine 5'-diphospho)-2-C-methyl-D-erythritol + ADP + H+  (cytosol)
   Genes: ispE

11. 2-C-methyl-D-erythritol 2,4-cyclodiphosphate synthase, EC 4.6.1.12
   2-phospho-4-(cytidine 5'-diphospho)-2-C-methyl-D-erythritol → 2-C-methyl-D-erythritol 2,4-cyclodiphosphate + CMP  (cytosol)
   Genes: ispF

12. 2C-methyl-D-erythritol 2,4 cyclodiphosphate dehydratase
   2-C-methyl-D-erythritol 2,4-cyclodiphosphate + NADH → 1-hydroxy-2-methyl-2-(E)-butenyl 4-diphosphate + H2O + NAD+  (cytosol)
   Genes: eutB or ispG

13. 1-hydroxy-2-methyl-2-(E)-butenyl 4-diphosphate reductase (dmpp), EC 1.17.1.2
   H+ + 1-hydroxy-2-methyl-2-(E)-butenyl 4-diphosphate + NADH → Dimethylallyl diphosphate + H2O + NAD+  (cytosol)
   Genes: ispH or rpsA

14. Dimethylallyltranstransferase, EC 2.5.1.1
   Dimethylallyl diphosphate + Isopentenyl diphosphate → Geranyl diphosphate + Diphosphate  (cytosol)
   Genes: GmarT_RS03765 or GmarT_RS22720 or GmarT_RS06190

15. Geranyltranstransferase, EC 2.5.1.10
   Geranyl diphosphate + Isopentenyl diphosphate → Farnesyl diphosphate + Diphosphate  (cytosol)
   Genes: GmarT_RS03765 or GmarT_RS04385 or GmarT_RS22720 or GmarT_RS06190

16. Heme O synthase, EC 2.5.1.-
   Farnesyl diphosphate + H2O + Protoheme → Heme O + Diphosphate  (cytosol)
   Genes: cyoE

17. Octaprenyl pyrophosphate synthase, EC 2.5.1.90
   Farnesyl diphosphate + 5 Isopentenyl diphosphate → All-trans-Octaprenyl diphosphate + 5 Diphosphate  (cytosol)
   Genes: GmarT_RS03765

18. 1,4-dihydroxy-2-naphthoate octaprenyltransferase, EC 2.5.1.74
   1,4-Dihydroxy-2-naphthoate + H+ + All-trans-Octaprenyl diphosphate → 2-Demethylmenaquinol 8 + CO2 + Diphosphate  (cytosol)
   Genes: GmarT_RS04955 and GmarT_RS24550

19. S-adenosylmethione:2-demthylmenaquinole methyltransferase (menaquinone 8), EC 2.1.1.163
   2-Demethylmenaquinol 8 + S-Adenosyl-L-methionine → S-Adenosyl-L-homocysteine + H+ + Menaquinol 8  (cytosol)
   Genes: GmarT_RS08765 or ubiE or GmarT_RS05810

20. Hydroxybenzoate octaprenyltransferase, EC 2.5.1.39
   4-Hydroxybenzoate + All-trans-Octaprenyl diphosphate → 3-Octaprenyl-4-hydroxybenzoate + Diphosphate  (cytosol)

21. Octaprenyl-hydroxybenzoate decarboxylase, EC 4.1.1.98
   3-Octaprenyl-4-hydroxybenzoate + H+ → 2-Octaprenylphenol + CO2  (cytosol)
   Genes: GmarT_RS04955 or GmarT_RS04760 or WP_081459482.1

22. 2-Octaprenylphenol hydroxylase
   2-Octaprenylphenol + 0.5 O2 → 2-Octaprenyl-6-hydroxyphenol  (cytosol)
   Genes: GmarT_RS22815

23. Undecaprenyl diphosphate synthase, EC 2.5.1, 2.5.1.31, 2.5.1.
   Farnesyl diphosphate + 8 Isopentenyl diphosphate → 8 Diphosphate + Undecaprenyl diphosphate  (cytosol)
   Genes: uppS

24. Isopentenyl-diphosphate D-isomerase, EC 5.3.3.2
   Isopentenyl diphosphate ⇌ Dimethylallyl diphosphate  (cytosol)
   Genes: GmarT_RS13075

25. 1-hydroxy-2-methyl-2-(E)-butenyl 4-diphosphate reductase (ipdp), EC 1.17.1.2
   H+ + 1-hydroxy-2-methyl-2-(E)-butenyl 4-diphosphate + NADH → H2O + Isopentenyl diphosphate + NAD+  (cytosol)
   Genes: ispH or rpsA

26. Pyridoxine 5'-phosphate synthase
   1-deoxy-D-xylulose 5-phosphate + NAD+ + O-Phospho-4-hydroxy-L-threonine → CO2 + H+ + 2 H2O + NADH + Pyridoxine 5'-phosphate + Phosphate  (cytosol)
   Genes: pdxA and GmarT_RS19440

27. Pyridoxine 5'-phosphate oxidase, EC 1.4.3.5
   O2 + Pyridoxine 5'-phosphate → Hydrogen peroxide + Pyridoxal 5'-phosphate  (cytosol)
   Genes: WP_002644295.1

28. Alanine transaminase
   L-Alanine + Pyridoxal 5'-phosphate → Pyridoxamine 5'-phosphate + Pyruvate  (cytosol)

29. Hypothetical enyme, EC 3.1.3.74
   H2O + Pyridoxamine 5'-phosphate → Phosphate + Pyridoxamine  (cytosol)
   Genes: GmarT_RS19425

30. Pyridoxamine kinase, EC 2.7.1.35
   ATP + Pyridoxamine → ADP + H+ + Pyridoxamine 5'-phosphate  (cytosol)

31. Pyridoxamine 5'-phosphate oxidase, EC 1.4.3.5
   H2O + O2 + Pyridoxamine 5'-phosphate → Hydrogen peroxide + Ammonium + Pyridoxal 5'-phosphate  (cytosol)
   Genes: WP_002644295.1

32. Pyridoxine 5-phosphate phosphatase, EC 3.1.3.74
   H2O + Pyridoxine 5'-phosphate → Phosphate + Pyridoxine  (cytosol)
   Genes: GmarT_RS19425

33. Thiazole phosphate synthesis
   ATP + L-Cysteine + 1-deoxy-D-xylulose 5-phosphate + L-Tyrosine → 4-Methyl-5-(2-phosphoethyl)-thiazole + L-Alanine + AMP + CO2 + H+ + H2O + Diphosphate + 4-Hydroxy-benzyl alcohol  (cytosol)
   Genes: thiO

34. Thiamine-phosphate diphosphorylase, EC 2.5.1.3
   2-Methyl-4-amino-5-hydroxymethylpyrimidine diphosphate + 4-Methyl-5-(2-phosphoethyl)-thiazole + H+ → Diphosphate + Thiamin monophosphate  (cytosol)
   Genes: GmarT_RS28065

35. Thiamine-phosphate kinase, EC 2.7.4.16
   ATP + Thiamin monophosphate → ADP + Thiamine diphosphate  (cytosol)
   Genes: GmarT_RS13250

36. Glutamyl-tRNA synthetase, EC 6.1.1.24
   ATP + L-Glutamate + TRNA (Glu) → AMP + L-Glutamyl-tRNA(Glu) + Diphosphate  (cytosol)
   Genes: gltX

37. Glutamyl-tRNA reductase, EC 1.2.1.70
   L-Glutamyl-tRNA(Glu) + H+ + NADPH → L-Glutamate 1-semialdehyde + NADP+ + TRNA (Glu)  (cytosol)
   Genes: hemA

38. Glutamate-1-semialdehyde aminotransferase, EC 5.4.3.8
   L-Glutamate 1-semialdehyde ⇌ 5-Amino-4-oxopentanoate  (cytosol)
   Genes: GmarT_RS20695 or hemL

39. Porphobilinogen synthase, EC 4.2.1.24
   2 5-Amino-4-oxopentanoate → H+ + 2 H2O + Porphobilinogen  (cytosol)
   Genes: hemB

40. Hydroxymethylbilane synthase, EC 4.3.1.8
   H2O + 4 Porphobilinogen → Hydroxymethylbilane + 4 Ammonium  (cytosol)
   Genes: hemC

41. Uroporphyrinogen-III synthase, EC 4.2.1.75
   Hydroxymethylbilane → H2O + Uroporphyrinogen III  (cytosol)
   Genes: WP_002644557.1

42. Uroporphyrinogen decarboxylase (uroporphyrinogen III), EC 4.1.1.37
   4 H+ + Uroporphyrinogen III → 4 CO2 + Coproporphyrinogen III  (cytosol)
   Genes: hemE

43. Coproporphyrinogen oxidase (O2 required), EC 1.3.3.3
   Coproporphyrinogen III + 2 H+ + O2 → 2 CO2 + 2 H2O + Protoporphyrinogen IX  (cytosol)
   Genes: WP_002643814.1

44. Protoporphyrinogen oxidase (aerobic), EC 1.3.3.4
   1.5 O2 + Protoporphyrinogen IX → 3 H2O + Protoporphyrin  (cytosol)
   Genes: WP_002645130.1 or hemG

45. Ferrochelatase, EC 4.99.1.1
   Fe2+ + Protoporphyrin → 2 H+ + Protoheme  (cytosol)
   Genes: GmarT_RS06730

46. O-Phospho-4-hydroxy-L-threonine:2-oxoglutarate aminotransferase, EC 2.6.1.52
   L-Glutamate + 2-Oxo-3-hydroxy-4-phosphobutanoate ⇌ 2-Oxoglutarate + O-Phospho-4-hydroxy-L-threonine  (cytosol)
   Genes: serC

47. 4-Hydroxy-L-threonine synthase, EC 4.2.3.1
   H2O + O-Phospho-4-hydroxy-L-threonine → 4-Hydroxy-L-threonine + Phosphate  (cytosol)
   Genes: GmarT_RS07445

48. 4-Hydroxy-L-threonine kinase, EC 2.7.1
   4-Hydroxy-L-threonine + ATP → ADP + H+ + O-Phospho-4-hydroxy-L-threonine  (cytosol)

49. 4-amino-2-methyl-5-phosphomethylpyrimidine synthetase
   5-amino-1-(5-phospho-D-ribosyl)imidazole + H2O → 4-Amino-2-methyl-5-phosphomethylpyrimidine + 2 Formate + 4 H+  (cytosol)
   Genes: thiC

50. Phosphomethylpyrimidine kinase, EC 2.7.4.7
   4-Amino-2-methyl-5-phosphomethylpyrimidine + ATP → 2-Methyl-4-amino-5-hydroxymethylpyrimidine diphosphate + ADP  (cytosol)

51. 4-amino-2-methyl-5-phosphomethylpyrimidine synthetase
   5-amino-1-(5-phospho-D-ribosyl)imidazole + H2O + NAD+ → 4-Amino-2-methyl-5-phosphomethylpyrimidine + 2 Formate + 3 H+ + NADH  (cytosol)
   Genes: thiC

52. Aspartate 1-decarboxylase, EC 4.1.1.15
   L-Aspartate + H+ → Beta-Alanine + CO2  (cytosol)
   Genes: GmarT_RS17325 or panD

53. Pantothenate synthase, EC 6.3.2.1
   Beta-Alanine + ATP + (R)-Pantoate → AMP + H+ + (R)-Pantothenate + Diphosphate  (cytosol)
   Genes: panC or cmk

54. Pantothenate kinase, EC 2.7.1.33
   ATP + (R)-Pantothenate → D-4'-Phosphopantothenate + ADP + H+  (cytosol)
   Genes: WP_002647298.1

55. Phosphopantothenate-cysteine ligase, EC 6.3.2.5
   D-4'-Phosphopantothenate + CTP + L-Cysteine → N-((R)-4-Phosphopantothenoyl)-L-cysteine + CMP + H+ + Diphosphate  (cytosol)
   Genes: GmarT_RS10060 or GmarT_RS10055

56. Phosphopantothenoylcysteine decarboxylase, EC 4.1.1.36
   N-((R)-4-Phosphopantothenoyl)-L-cysteine + H+ → CO2 + Pantetheine 4'-phosphate  (cytosol)
   Genes: GmarT_RS10060 or GmarT_RS10055

57. Pantetheine-phosphate adenylyltransferase, EC 2.7.7.3
   ATP + H+ + Pantetheine 4'-phosphate → Dephospho-CoA + Diphosphate  (cytosol)
   Genes: WP_044236461.1

58. Dephospho-CoA kinase, EC 2.7.1.24
   ATP + Dephospho-CoA → ADP + CoA + H+  (cytosol)
   Genes: WP_081459547.1

59. L-aspartate oxidase
   L-Aspartate + Ubiquinone-8 → H+ + Iminoaspartate + Ubiquinol-8  (cytosol)
   Genes: nadB

60. Quinolinate synthase, EC 2.5.1.72
   Dihydroxyacetone phosphate + Iminoaspartate → 2 H2O + Phosphate + Quinolinate  (cytosol)
   Genes: nadA

61. Nicotinate-nucleotide diphosphorylase (carboxylating), EC 2.4.2.19
   2 H+ + 5-Phospho-alpha-D-ribose 1-diphosphate + Quinolinate → CO2 + Nicotinate D-ribonucleotide + Diphosphate  (cytosol)
   Genes: nadC

62. L-aspartate oxidase
   L-Aspartate + Menaquinone 8 → H+ + Iminoaspartate + Menaquinol 8  (cytosol)
   Genes: nadB

63. L-aspartate oxidase, EC 1.5.99
   L-Aspartate + Fumarate → H+ + Iminoaspartate + Succinate  (cytosol)
   Genes: nadB

64. L-aspartate oxidase, EC 1.4.3.16
   L-Aspartate + O2 → H+ + Hydrogen peroxide + Iminoaspartate  (cytosol)
   Genes: nadB

65. Biotin synthase, EC 2.8.1.6
   Dethiobiotin + 2 Sulfur ⇌ Biotin + Hydrogen sulfide  (cytosol)

66. Chorismate pyruvate lyase, EC 4.1.3.40
   Chorismate → 4-Hydroxybenzoate + Pyruvate  (cytosol)

67. Cyclic pyranopterin monophosphate synthase, EC 4.1.99.18
   GTP + H2O → Cyclic pyranopterin monophosphate + Diphosphate  (cytosol)

68. Molybdopterin synthase
   Cyclic pyranopterin monophosphate + Cu2+ + 2 MoaD Protein with thiocarboxylate → 5 H+ + 2 MoaD Protein with carboxylate + Molybdopterin  (cytosol)
   Genes: GmarT_RS25875 and GmarT_RS25870

69. Molybdopterin synthase sulfurylase
   ATP + H+ + MoaD Protein with carboxylate → MoaD Protein with bound AMP + Diphosphate  (cytosol)

70. MoaD sulfuration (nadh, assumed)
   IscS with bound sulfur + MoaD Protein with bound AMP + NADH → AMP + IscS sulfur acceptor protein + MoaD Protein with thiocarboxylate + NAD+  (cytosol)

71. ISC Cysteine desulfuration
   L-Cysteine + IscS sulfur acceptor protein → L-Alanine + IscS with bound sulfur  (cytosol)
   Genes: GmarT_RS01340

72. Molybdopterin adenylyltransferase, EC 2.7.7.75
   ATP + H+ + Molybdopterin → Adenylated molybdopterin + Diphosphate  (cytosol)
   Genes: mog

73. Bis-molybdenum cofactor synthase
   Molybdenum cofactor + Adenylated molybdopterin → AMP + Bis-molybdenum cofactor + Cu2+  (cytosol)
   Genes: GmarT_RS27825

74. Bis-molybdopterin guanine dinucleotide synthase (single GDP)
   Bis-molybdenum cofactor + GTP + H+ → Bis-molybdopterin mono-guanine dinucleotide + Diphosphate  (cytosol)
   Genes: GmarT_RS19370

75. Bis-molybdopterin guanine dinucleotide synthase
   Bis-molybdopterin mono-guanine dinucleotide + GTP + H+ → Bis-molybdopterin guanine dinucleotide + Diphosphate  (cytosol)
   Genes: GmarT_RS19370

76. Molybdenum cofactor synthase
   2 H+ + Molybdate + Adenylated molybdopterin → AMP + Cu2+ + H2O + Molybdenum cofactor  (cytosol)
   Genes: GmarT_RS27825

77. 3,4-Dihydroxy-2-butanone-4-phosphate synthase, EC 4.1.99.12
   D-Ribulose 5-phosphate → 3,4-dihydroxy-2-butanone 4-phosphate + Formate + H+  (cytosol)
   Genes: GmarT_RS05705

78. Riboflavin synthase, EC 2.5.1.78
   4-(1-D-Ribitylamino)-5-aminouracil + 3,4-dihydroxy-2-butanone 4-phosphate → 6,7-Dimethyl-8-(1-D-ribityl)lumazine + 2 H2O + Phosphate  (cytosol)
   Genes: ribH

79. Riboflavin synthase, EC 2.5.1.9
   2 6,7-Dimethyl-8-(1-D-ribityl)lumazine → 4-(1-D-Ribitylamino)-5-aminouracil + Riboflavin  (cytosol)
   Genes: ribH

80. Riboflavin kinase, EC 2.7.1.26
   ATP + Riboflavin → ADP + FMN + H+  (cytosol)
   Genes: GmarT_RS11210 or WP_002649788.1

81. FMN adenylyltransferase, EC 2.7.7.2
   ATP + FMN + H+ → FAD + Diphosphate  (cytosol)
   Genes: WP_002649788.1

82. FMN reductase, EC 1.5.1.42
   FMN + H+ + NADH → Reduced FMN + NAD+  (cytosol)
   Genes: GmarT_RS25995

83. Erythrose 4-phosphate dehydrogenase, EC 1.2.1.72
   D-Erythrose 4-phosphate + H2O + NAD+ ⇌ 4-Phospho-D-erythronate + 2 H+ + NADH  (cytosol)
   Genes: gap

84. Erythronate 4-phosphate (4per) dehydrogenase, EC 1.1.1.290
   4-Phospho-D-erythronate + NAD+ ⇌ H+ + NADH + 2-Oxo-3-hydroxy-4-phosphobutanoate  (cytosol)
   Genes: GmarT_RS08400

85. GDP diphosphokinase, EC 2.7.6.5
   ATP + GDP → AMP + H+ + Guanosine 3',5'-bis(diphosphate)  (cytosol)

86. Guanosine-3',5'-bis(diphosphate) 3'-diphosphatase, EC 3.1.7.2
   H2O + Guanosine 3',5'-bis(diphosphate) → GDP + Diphosphate  (cytosol)
   Genes: mazG

87. Glutathione oxidoreductase, EC 1.8.1.7
   Oxidized glutathione + H+ + NADPH ⇌ 2 Reduced glutathione + NADP+  (cytosol)
   Genes: GmarT_RS09325

88. Glutathione hydralase (periplasmic), EC 3.4.19, 3.4.19.13
   Reduced glutathione + H2O → Cys-Gly + L-Glutamate  (periplasm)
   Genes: WP_002645081.1

89. GTP cyclohydrolase I, EC 3.5.4.16
   GTP + H2O → 2-Amino-4-hydroxy-6-(erythro-1,2,3-trihydroxypropyl)dihydropteridine triphosphate + Formate + H+  (cytosol)
   Genes: folE2 or queF

90. Dihydroneopterin triphosphate pyrophosphatase, EC 3.6.1.67
   2-Amino-4-hydroxy-6-(erythro-1,2,3-trihydroxypropyl)dihydropteridine triphosphate + H2O → Dihydroneopterin monophosphate + H+ + Diphosphate  (cytosol)
   Genes: GmarT_RS18990 or GmarT_RS25250 or recQ or WP_081459513.1

91. Dihydroneopterin monophosphate dephosphorylase, EC 3.6.1.-
   Dihydroneopterin monophosphate + H2O → Dihydroneopterin + Phosphate  (cytosol)
   Genes: WP_002648283.1 or recQ or WP_081459513.1

92. Dihydroneopterin aldolase reversible, EC 4.1.2.25
   Dihydroneopterin ⇌ 6-hydroxymethyl dihydropterin + Glycolaldehyde  (cytosol)
   Genes: GmarT_RS28500

93. 6-hydroxymethyl-dihydropterin pyrophosphokinase, EC 2.7.6.3
   6-hydroxymethyl dihydropterin + ATP → 6-hydroxymethyl-dihydropterin pyrophosphate + AMP + H+  (cytosol)
   Genes: folK or WP_002686249.1

94. GTP cyclohydrolase II (25drapp), EC 3.5.4.25
   GTP + 3 H2O → 2,5-Diamino-6-(ribosylamino)-4-(3H)-pyrimidinone 5'-phosphate + Formate + 2 H+ + Diphosphate  (cytosol)
   Genes: GmarT_RS05705

95. Diaminohydroxyphosphoribosylaminopryrimidine deaminase (25drapp), EC 3.5.4.26
   2,5-Diamino-6-(ribosylamino)-4-(3H)-pyrimidinone 5'-phosphate + H+ + H2O → 5-Amino-6-(5'-phosphoribosylamino)uracil + Ammonium  (cytosol)
   Genes: ribD

96. 5-amino-6-(5-phosphoribosylamino)uracil reductase, EC 1.1.1.193
   5-Amino-6-(5'-phosphoribosylamino)uracil + H+ + NADPH → 5-Amino-6-(5'-phosphoribitylamino)uracil + NADP+  (cytosol)
   Genes: ribD

97. Pyrimidine phosphatase, EC 3.1.3.-
   5-Amino-6-(5'-phosphoribitylamino)uracil + H2O → 4-(1-D-Ribitylamino)-5-aminouracil + Phosphate  (cytosol)

98. GTP diphosphokinase, EC 2.7.6.5
   ATP + GTP → AMP + Guanosine 3'-diphosphate 5'-triphosphate + H+  (cytosol)
   Genes: GmarT_RS19230

99. Guanosine 3'-diphosphate 5'-triphosphate 3'-diphosphatase, EC 3.1.7.2
   Guanosine 3'-diphosphate 5'-triphosphate + H2O → GTP + Diphosphate  (cytosol)
   Genes: mazG

100. Hydroxymethylpyrimidine kinase (ATP), EC 2.7.1.49
   4-Amino-5-hydroxymethyl-2-methylpyrimidine + ATP → 4-Amino-2-methyl-5-phosphomethylpyrimidine + ADP + H+  (cytosol)

101. 3-methyl-2-oxobutanoate hydroxymethyltransferase, EC 2.1.2.11
   3-Methyl-2-oxobutanoate + H2O + 5,10-Methylenetetrahydrofolate → 2-Dehydropantoate + 5,6,7,8-Tetrahydrofolate  (cytosol)
   Genes: panB

102. 2-dehydropantoate 2-reductase, EC 1.1.1.169
   2-Dehydropantoate + H+ + NADPH → NADP+ + (R)-Pantoate  (cytosol)
   Genes: ilvC

103. NAD diphosphatase, EC 3.6.1.9
   H2O + NAD+ → AMP + 2 H+ + NMN  (cytosol)
   Genes: ligA

104. Nicotinamide-nucleotide adenylyltransferase, EC 2.7.7.18
   ATP + H+ + NMN → NAD+ + Diphosphate  (cytosol)
   Genes: nadD

105. NAD kinase, EC 2.7.1.23
   ATP + NAD+ → ADP + H+ + NADP+  (cytosol)
   Genes: GmarT_RS14060

106. NAD synthase (nh3), EC 6.3.1.5
   ATP + Deamino-NAD+ + Ammonium → AMP + H+ + NAD+ + Diphosphate  (cytosol)
   Genes: GmarT_RS04235 or nadE or nadE

107. Nicotinamidase, EC 3.5.1.19
   H2O + Nicotinamide → Nicotinate + Ammonium  (cytosol)
   Genes: pncA or WP_002648970.1

108. Nicotinic acid mononucleotide pyrophosphorylase, EC 6.3.4.21
   ATP + H2O + Nicotinate + 5-Phospho-alpha-D-ribose 1-diphosphate → ADP + Nicotinate D-ribonucleotide + Phosphate + Diphosphate  (cytosol)
   Genes: WP_081459450.1

109. Naphthoate synthase, EC 4.1.3.36
   O-Succinylbenzoyl-CoA → CoA + 1,4-Dihydroxy-2-naphthoate  (cytosol)

110. Pyridoxal kinase, EC 2.7.1.35
   ATP + Pyridoxal → ADP + H+ + Pyridoxal 5'-phosphate  (cytosol)

111. Ribosylnicotinamide kinase, EC 2.7.1.22
   ATP + N Ribosylnicotinamide C11H15N2O5 → ADP + H+ + NMN  (cytosol)
   Genes: GmarT_RS02240

Subsystem: Cofactor and Prosthetic Group Biosynthesis